Nucleotides and nucleic acids in Nocardioides alkalitolerans DSM 16699
Subsystem of EMBL GEMs Nocardioides alkalitolerans DSM 16699, a genome-scale metabolic model of Nocardioides alkalitolerans DSM 16699. It holds 5 reactions and 1 gene.
The model file names no subsystems; reactions are grouped by the subsystem or pathway that their identifiers have in BiGG, VMH, KEGG or MetaCyc, so a group may be only a fragment of its pathway.

1. 3  nucleotidase  3  AMP, EC 3.1.3.6
   H2O + 3'-AMP → Adenosine + Phosphate  (cytosol)
   Genes: WP_043642555.1

2. 3  nucleotidase  3  UMP, EC 3.1.3.6
   H2O + 3'-UMP → Phosphate + Uridine  (cytosol)
   Genes: WP_043642555.1

3. 3  nucleotidase  3  cMP, EC 3.1.3.6
   H2O + 3'-cmp → Cytidine + Phosphate  (cytosol)
   Genes: WP_043642555.1

4. 3  nucleotidase  guanosine 3  phosphate, EC 3.1.3.6
   H2O + 3'-GMP → Guanosine + Phosphate  (cytosol)
   Genes: WP_043642555.1

5. Uricase, EC 1.7.3.3
   2 H2O + O2 + Urate → Allantoin + CO2 + Hydrogen peroxide  (cytosol)